# Pseudomonas monteilii FDAARGOS_171

Carbohydrate-active enzymes of this genome, by CAZy family (locus or protein name [GenBank protein]).
Taxonomy ID: 76759
Lineage: cellular organisms; Bacteria; Pseudomonadati; Pseudomonadota; Gammaproteobacteria; Pseudomonadales; Pseudomonadaceae; Pseudomonas; Pseudomonas putida group
Glycoside Hydrolases (GH) in 29 proteins; GlycosylTransferases (GT) in 47 proteins; Polysaccharide Lyases (PL) in 2 proteins; Carbohydrate Esterases (CE) in 2 proteins; Auxiliary Activitys (AA) in 1 proteins; Carbohydrate-Binding Modules (CBM) in 8 proteins

GH3
  AL532_26135 [AVH39549.1]
  AL532_01695 [AVH35107.1]
GH8
  AL532_24035 [AVH39163.1]
GH13
  AL532_22510 (TreS) [AVH38895.1]
  AL532_16855 [AVH37896.1]
  AL532_16830 (TreS) [AVH37891.1]
  AL532_16825 [AVH37890.1]
GH15
  AL532_17230 [AVH39976.1]
  AL532_16885 [AVH37902.1]
GH17
  AL532_14320 [AVH37431.1]
GH17+GT2
  AL532_13570 [AVH37291.1]
GH23
  AL532_21220 [AVH40008.1]
  AL532_25320 [AVH39403.1]
  AL532_26210 [AVH39563.1]
  AL532_13060 [AVH37190.1]
GH23+CBM50+CBM50
  AL532_16540 [AVH37840.1]
GH50
  AL532_01100 [AVH34992.1]
GH73
  AL532_15410 [AVH37625.1]
GH77
  AL532_16860 (MalQ) [AVH37897.1]
GH102
  AL532_09855 [AVH36597.1]
GH103
  AL532_10705 [AVH36759.1]
  AL532_10670 (MltB) [AVH39927.1]
GH148
  AL532_22005 [AVH40018.1]
GH186
  AL532_09570 [AVH36542.1]
GHnc
  AL532_27305 (MltG) [AVH39746.1]
  AL532_10675 [AVH36753.1]
GT2
  AL532_21950 [AVH38799.1]
  AL532_02465 [AVH35254.1]
  AL532_24045 (BcsA) [AVH39165.1]
  AL532_22445 [AVH38884.1]
  AL532_21965 [AVH38802.1]
  AL532_07480 [AVH36152.1]
  AL532_23380 [AVH39050.1]
  AL532_09575 [AVH36543.1]
  AL532_21975 [AVH38804.1]
  AL532_15510 [AVH39960.1]
GT4
  AL532_14575 [AVH37477.1]
  AL532_10015 [AVH36629.1]
  AL532_14630 [AVH37486.1]
  AL532_05700 [AVH35832.1]
  AL532_02885 [AVH35333.1]
  AL532_14650 [AVH37490.1]
  AL532_00115 [AVH34815.1]
  AL532_00210 [AVH34831.1]
  AL532_26245 [AVH39570.1]
  AL532_14625 [AVH37485.1]
  AL532_09990 [AVH36624.1]
  AL532_01880 [AVH35142.1]
  AL532_14580 [AVH37478.1]
  AL532_21955 [AVH38800.1]
  AL532_00275 [AVH34842.1]
GT4+GT4+GT4
  AL532_00025 [AVH34803.1]
GT5
  AL532_16870 [AVH37899.1]
GT9
  AL532_05705 (WaaC) [AVH35833.1]
  AL532_05710 (WaaF) [AVH35834.1]
GT19
  AL532_13690 [AVH37314.1]
GT26
  AL532_21945 [AVH40016.1]
GT28
  AL532_02225 (MurG) [AVH35210.1]
GT30
  AL532_10070 [AVH36640.1]
GT35
  AL532_09490 [AVH36526.1]
GT41
  AL532_00220 (fragment) [AVH34848.1]
GT51
  AL532_09105 (MtgA) [AVH36455.1]
  AL532_09220 [AVH36477.1]
  AL532_11430 (MrcB) [AVH36895.1]
  AL532_04495 [AVH35612.1]
GT73
  AL532_22255 [AVH38855.1]
GT104
  AL532_27640 (EarP) [AVH39804.1]
GT119
  AL532_02230 (FtsW) [AVH35211.1]
  AL532_10665 [AVH36752.1]
GT121
  AL532_10025 [AVH36631.1]
GTnc
  AL532_10005 [AVH36627.1]
  AL532_14570 [AVH39951.1]
PL5
  AL532_02500 [AVH35260.1]
PL7
  AL532_24535 [AVH39260.1]
CE4
  AL532_15900 (PuuE) [AVH37718.1]
CE11
  AL532_02195 [AVH35204.1]
AA10+CBM73
  AL532_09280 [AVH36488.1]
CBM48+GH13
  AL532_16835 [AVH37892.1]
  AL532_16865 (TreZ) [AVH37898.1]
  AL532_16845 (GlgX) [AVH37894.1]
CBM50
  AL532_13775 [AVH37330.1]
  AL532_06290 [AVH35939.1]
  AL532_10205 [AVH36666.1]